Organism: Panicum hallii var. hallii ("HAL2")

Inferred computationally, by protein orthology, from the curated rice pathway; names of forms and residue numbers follow that pathway's proteins.

Steps, following the curated links (steps without a link are placed after those that make their inputs):

Step 1: Fructose 1,6-bisphosphate <=> dihydroxyacetone phosphate + glyceraldehyde 3-phosphate [cytosol]
Inputs: F1,6PP
Outputs: DHAP + GA3P
Takes place in: cytosol
Catalyst: fructose-bisphosphate aldolase, fructose-bisphosphate aldolase activity (EC 4.1.2.13)
Where:
  F1,6PP = beta-D-fructofuranose 1,6-bisphosphate(4-)
  DHAP = glycerone phosphate(2-)
  GA3P = D-glyceraldehyde 3-phosphate(2-)
  fructose-bisphosphate aldolase = any of Homologues of fructose-bisphospate aldolase (LOC_OS05G33380.1)
  Homologues of fructose-bisphospate aldolase (LOC_OS05G33380.1) = any of GQ55_1G179100, GQ55_5G050600
Followed by: step 2
Leads on, in another pathway, to: Fructose-bisphosphatase; D-glyceraldehyde 3-phosphate <=> dihydroxyacetone phosphate

Step 2: D-glyceraldehyde 3-phosphate + NAD+ + orthophosphate <=> 1,3-bisphospho-D-glycerate + NADH + H+ [cytosol]
Inputs: GA3P + NAD+ + Pi
Outputs: 1,3BPG + NADH + H+
Takes place in: cytosol
Catalyst: Homologues of glyceraldehyde-3-phosphate dehydrogenase (LOC_OS08G03290.1), glyceraldehyde-3-phosphate dehydrogenase (NAD+) (phosphorylating) activity (EC 1.2.1.12)
Where:
  1,3BPG = 3-phosphonato-D-glyceroyl phosphate(4-)
  Homologues of glyceraldehyde-3-phosphate dehydrogenase (LOC_OS08G03290.1) = any of GQ55_6G020600, GQ55_6G020500
Followed by: step 3
Leads on, in another pathway, to: 1,3-bisphospho-D-glycerate + ADP <=> 3-phosphoglycerate + ATP; Fructose 1,6-bisphosphate <=> dihydroxyacetone phosphate + glyceraldehyde 3-phosphate

Step 3: 1,3-bisphospho-D-glycerate + ADP <=> 3-phosphoglycerate + ATP [cytosol]
Inputs: 1,3BPG + ADP
Outputs: 3PG + ATP
Takes place in: cytosol
Catalyst: phosphoglycerate kinase, phosphoglycerate kinase activity (EC 2.7.2.3)
Where:
  3PG = 3-phosphonato-D-glycerate(3-)
  phosphoglycerate kinase = any of GQ55_1G050200, GQ55_4G053100
Leads on, in another pathway, to: Glyceraldehyde-3-phosphate dehydrogenase (NAD(P)) (phosphorylating)

Step 4: alpha-D-glucose 6-phosphate <=> fructose-6-phosphate [cytosol]
Inputs: G6P
Outputs: Fru(6)P
Takes place in: cytosol
Catalyst: glucose 6-phosphate isomerases, glucose-6-phosphate isomerase activity (EC 5.3.1.9)
Where:
  G6P = alpha-D-glucose 6-phosphate(2-)
  Fru(6)P = beta-D-fructofuranose 6-phosphate(2-)
  glucose 6-phosphate isomerases = any of GQ55_9G065100, GQ55_2G284800
Follows, from another pathway: Phosphoglucomutase

Participating genes (8): GQ55_1G050200, GQ55_1G179100, GQ55_2G284800, GQ55_4G053100, GQ55_5G050600, GQ55_6G020500, GQ55_6G020600, GQ55_9G065100

Name of the pathway: Cytosolic glycolysis
Plant Reactome R-PHH-1119570; GO: glycolytic process (GO:0006096)

Parent pathway: Carbohydrate metabolism